RNA biosynthesis > organelle machinery
Cucumis sativus, MapMan bin assignment (MapMan store resource 536)

Identifier: 15.6
Parent bin: RNA biosynthesis
Child terms with annotated genes: RNA biosynthesis > organelle machinery > RNA polymerase activities (36); RNA biosynthesis > organelle machinery > transcriptional regulation (59)

RNA biosynthesis > organelle machinery > RNA polymerase activities (36):
csav3_1g000740, csav3_1g008120, csav3_1g010060, csav3_1g039270, csav3_1g044940, csav3_2g007670, csav3_2g011260, csav3_3g001150, csav3_3g011080, csav3_3g019730, csav3_3g028140, csav3_3g034260, csav3_4g001870, csav3_4g004420, csav3_4g025900, csav3_4g028270, csav3_4g031430, csav3_5g002730, csav3_5g018920, csav3_5g019980, csav3_5g031830, csav3_5g031870, csav3_5g033550, csav3_5g038780, csav3_6g016590,
csav3_6g035850, csav3_6g044150, csav3_6g052070, csav3_7g003350, csav3_7g010020, csav3_7g026830, csav3_ung224650, yp_247589.2, yp_247590.2, yp_247591.1, yp_247632.1

RNA biosynthesis > organelle machinery > transcriptional regulation (59):
- csav3_1g036410
- csav3_1g036850
- csav3_1g037600
- csav3_2g024330
- csav3_2g030610
- csav3_2g033390
- csav3_2g033470
- csav3_2g035830
- csav3_3g014350
- csav3_3g014360
- csav3_3g014370
- csav3_3g014380
- csav3_3g014390
- csav3_3g014410
- csav3_3g014470
- csav3_3g014500
- csav3_3g014510
- csav3_3g014520
- csav3_3g021990
- csav3_3g031970
- csav3_3g043110
- csav3_4g004910
- csav3_4g030480
- csav3_5g006050
- csav3_5g006880
- csav3_5g008340
- csav3_5g008350
- csav3_5g025020
- csav3_5g029200
- csav3_5g029210
- csav3_5g029360
- csav3_5g029380
- csav3_5g029390
- csav3_5g029400
- csav3_5g029420
- csav3_5g029440
- csav3_5g029580
- csav3_5g029590
- csav3_5g029600
- csav3_5g029610
- csav3_5g029670
- csav3_5g029860
- csav3_5g029870
- csav3_5g030040
- csav3_5g030050
- csav3_5g030060
- csav3_5g030070
- csav3_5g032850
- csav3_6g006360
- csav3_6g009960
- csav3_6g017340
- csav3_6g039830
- csav3_6g041010
- csav3_6g042570
- csav3_7g002240
- csav3_7g010220
- csav3_7g018450
- csav3_7g023590
- csav3_ung181400
